A KEGG organism pathway
Organism: Sorex fumeus (smoky shrew) (Eukaryotes > Animals > Mammals > Eulipotyphla)
The steps and any description are KEGG's general ones. This genome's genes are matched to them by orthology.

Interactions and regulation (reference wiring, genes placed by orthology):
130026434 [CDKN2A] inhibits MDM2.
MDM2 inhibits TP53.
TP53 induces expression of BAX, BAK1, PMAIP1 and BBC3 (this link is lost in the disease state).
FADD activates CASP8.
CASP8 activates CASP3 and BID.
CASP8 activates ATM and TP53 by phosphorylation.
ATM activates TP53 by phosphorylation.
ERBB2 activates PIK3CA group (PIK3CA, PIK3CD, PIK3CB, PIK3R1, PIK3R2, PIK3R3).
ERBB2 indirectly activates MAPK1/MAPK3.
PIK3CA group activates PDPK1.
PDPK1 activates AKT3/AKT1/AKT2.
AKT3/AKT1/AKT2 activates CDKN1A by phosphorylation.
AKT3/AKT1/AKT2 inhibits BAD and CASP9 by phosphorylation.
AKT3/AKT1/AKT2 indirectly activates BIRC2/XIAP/130024372 [BIRC2_3].
BIRC2/XIAP/130024372 [BIRC2_3] inhibits CASP3 and CASP9.
CASP9 activates CASP3.
CDKN1A inhibits CASP3 and MAP3K5.
BAD inhibits 130017139 [BCL2L1]/130030294 [BCL2L1] and BCL2.
BCL2 inhibits BAX and BAK1.
130017139 [BCL2L1]/130030294 [BCL2L1] inhibits BAX and BAK1.
MAPK1/MAPK3 inhibits BAD by phosphorylation.
130019663 [CYC]/130044684 [CYC] binds APAF1.
The complex of APAF1 + 130019663 [CYC]/130044684 [CYC] activates CASP9.
PMAIP1 inhibits 130017139 [BCL2L1]/130030294 [BCL2L1] and BCL2.
BBC3 inhibits 130017139 [BCL2L1]/130030294 [BCL2L1] and BCL2.

Genes:
130015786: glutathione S-transferase Mu 2-like [K00799; EC 2.5.1.18]
GSTM4 (130015787): (RefSeq) glutathione S-transferase Mu 4 isoform X1 [K00799; EC 2.5.1.18]
130015789: glutathione S-transferase Mu 1-like [K00799; EC 2.5.1.18]
130015790: glutathione S-transferase Mu 1-like [K00799; EC 2.5.1.18]
130018211: glutathione S-transferase A4 [K00799; EC 2.5.1.18]
130018217: glutathione S-transferase A2-like [K00799; EC 2.5.1.18]
130018223: glutathione S-transferase-like [K00799; EC 2.5.1.18]
130018225: glutathione S-transferase A4-like isoform X1 [K00799; EC 2.5.1.18]
MGST3 (130018809): (RefSeq) glutathione S-transferase 3, mitochondrial [K00799; EC 2.5.1.18]
130029606: glutathione S-transferase theta-3-like [K00799; EC 2.5.1.18]
130029607: glutathione S-transferase theta-1-like [K00799; EC 2.5.1.18]
GSTO1 (130029635): (RefSeq) glutathione S-transferase omega-1 [K00799; EC 2.5.1.18]
130029764: glutathione S-transferase theta-2B-like [K00799; EC 2.5.1.18]
130029849: glutathione S-transferase omega-2-like isoform X1 [K00799; EC 2.5.1.18]
130029876: glutathione S-transferase theta-2B-like [K00799; EC 2.5.1.18]
130029877: glutathione S-transferase theta-1-like [K00799; EC 2.5.1.18]
130029889: glutathione S-transferase theta-4-like [K00799; EC 2.5.1.18]
MGST2 (130042353): (RefSeq) microsomal glutathione S-transferase 2 [K00799; EC 2.5.1.18]
MGST1 (130042417): (RefSeq) microsomal glutathione S-transferase 1 [K00799; EC 2.5.1.18]
130046162: glutathione S-transferase Mu 5 [K00799; EC 2.5.1.18]
PIK3CA (130020125): (RefSeq) phosphatidylinositol 4,5-bisphosphate 3-kinase catalytic subunit alpha isoform [K00922; EC 2.7.1.153]
PIK3CD (130020360): (RefSeq) phosphatidylinositol 4,5-bisphosphate 3-kinase catalytic subunit delta isoform isoform X1 [K00922; EC 2.7.1.153]
PIK3CB (130030750): (RefSeq) phosphatidylinositol 4,5-bisphosphate 3-kinase catalytic subunit beta isoform [K00922; EC 2.7.1.153]
APAF1 (130023768): apoptotic protease-activating factor [K02084]
BAD (130039811): Bcl-2-antagonist of cell death [K02158]
BAX (130043928): apoptosis regulator BAX [K02159]
BCL2 (130016316): apoptosis regulator Bcl-2 [K02161]
CASP3 (130023746): (RefSeq) caspase-3 [K02187; EC 3.4.22.56]
REV3L (130033673): (RefSeq) DNA polymerase zeta catalytic subunit isoform X1 [K02350; EC 2.7.7.7]
FADD (130039957): FAS-associated death domain protein [K02373]
PIK3R1 (130021713): (RefSeq) phosphatidylinositol 3-kinase regulatory subunit alpha isoform X1 [K02649]
PIK3R2 (130028969): (RefSeq) phosphatidylinositol 3-kinase regulatory subunit beta [K02649]
PIK3R3 (130039072): (RefSeq) phosphatidylinositol 3-kinase regulatory subunit gamma [K02649]
TOP2A (130035609): (RefSeq) DNA topoisomerase 2-alpha [K03164; EC 5.6.2.2]
TOP2B (130037882): (RefSeq) DNA topoisomerase 2-beta isoform X1 [K03164; EC 5.6.2.2]
POLH (130034501): (RefSeq) DNA polymerase eta isoform X1 [K03509; EC 2.7.7.7]
MAPK1 (130029757): mitogen-activated protein kinase 1 [K04371; EC 2.7.11.24]
MAPK3 (130045948): mitogen-activated protein kinase 3 isoform X1 [K04371; EC 2.7.11.24]
CASP8 (130021070): (RefSeq) caspase-8 [K04398; EC 3.4.22.61]
CASP9 (130031826): (RefSeq) caspase-9 [K04399; EC 3.4.22.62]
MAP3K5 (130034511): (RefSeq) mitogen-activated protein kinase kinase kinase 5 isoform X1 [K04426; EC 2.7.11.25]
TP53 (130024222): tumor protein p53 [K04451]
AKT3 (130016552): (RefSeq) RAC-gamma serine\/threonine-protein kinase isoform X1 [K04456; EC 2.7.11.1]
AKT1 (130023234): (RefSeq) RAC-alpha serine\/threonine-protein kinase [K04456; EC 2.7.11.1]
AKT2 (130043398): (RefSeq) RAC-beta serine\/threonine-protein kinase [K04456; EC 2.7.11.1]
130017139: bcl-2-like protein 1 [K04570]
130030294: bcl-2-like protein 1 [K04570]
XIAP (130034174): (RefSeq) E3 ubiquitin-protein ligase XIAP [K04725; EC 2.3.2.27]
BID (130029109): BH3 interacting domain death agonist [K04726]
ATM (130016902): (RefSeq) serine-protein kinase ATM isoform X1 [K04728; EC 2.7.11.1]
ERBB2 (130035985): (RefSeq) receptor tyrosine-protein kinase erbB-2 [K05083; EC 2.7.10.1]
ABCC2 (130029511): ATP-binding cassette, subfamily C (CFTR/MRP), member 2 [K05666]
PDPK1 (130042951): (RefSeq) 3-phosphoinositide-dependent protein kinase 1 [K06276; EC 2.7.11.1]
130026434: cyclin-dependent kinase inhibitor 2A [K06621]
CDKN1A (130044692): cyclin-dependent kinase inhibitor 1A [K06625]
MDM2 (130038955): (RefSeq) E3 ubiquitin-protein ligase Mdm2 isoform X1 [K06643; EC 2.3.2.27]
130025372: DNA mismatch repair protein MLH1 [K08734]
MLH1 (130037322): DNA mismatch repair protein MLH1 [K08734]
MSH2 (130026197): DNA mismatch repair protein MSH2 [K08735]
MSH3 (130021694): DNA mismatch repair protein MSH3 [K08736]
MSH6 (130028957): DNA mismatch repair protein MSH6 [K08737]
130019663: cytochrome c 2 [K08738]
130044684: cytochrome c, somatic-like [K08738]
PMAIP1 (130016291): phorbol-12-myristate-13-acetate-induced protein 1 [K10131]
BBC3 (130043791): Bcl-2-binding component 3 [K10132]
BRCA1 (130035946): (RefSeq) breast cancer type 1 susceptibility protein isoform X1 [K10605; EC 2.3.2.27]
XPA (130026298): DNA-repair protein complementing XP-A cells [K10847]
ERCC1 (130044060): DNA excision repair protein ERCC-1 [K10849]
BAK1 (130040408): Bcl-2 homologous antagonist/killer [K14021]
130022151: high affinity copper uptake protein 1-like [K14686]
130022181: high affinity copper uptake protein 1-like [K14686]
130022258: high affinity copper uptake protein 1-like [K14686]
130022280: high affinity copper uptake protein 1-like [K14686]
130022376: high affinity copper uptake protein 1-like [K14686]
130028014: high affinity copper uptake protein 1-like [K14686]
130041201: high affinity copper uptake protein 1-like [K14686]
130041212: high affinity copper uptake protein 1-like [K14686]
130041216: high affinity copper uptake protein 1-like [K14686]
130041222: high affinity copper uptake protein 1-like [K14686]
BIRC2 (130024251): baculoviral IAP repeat-containing protein 2/3 [K16060]
130024372: baculoviral IAP repeat-containing protein 2/3 [K16060]
ATP7A (130032564): (RefSeq) copper-transporting ATPase 1 [K17686; EC 7.2.2.8]
ATP7B (130034611): (RefSeq) copper-transporting ATPase 2 [K17686; EC 7.2.2.8]
130039834: glutathione S-transferase P [K23790; EC 2.5.1.18]
GSTP1 (130039836): (RefSeq) glutathione S-transferase P [K23790; EC 2.5.1.18]

This pathway is Platinum drug resistance - Sorex fumeus (smoky shrew).
KEGG pathway sfum01524
Class: Human Diseases > Drug resistance: antineoplastic
